Organism: Candidatus Phytoplasma solani. Proteins placed by automatic annotation (unreviewed entries).

Other members. Genes: efp (PSSA1_v1c0440, A0A421NYW5)

Pathway: polypeptide chain elongation (protein biosynthesis) in Candidatus Phytoplasma solani.
